# Arabinogalactan biosynthesis - Mycobacterium - Corynebacterium resistens
KEGG pathway crd00572
Organism: Corynebacterium resistens (Prokaryotes > Bacteria > Actinomycetota > Corynebacterium)
Projected from a reference pathway through KEGG orthologs, so not all of it need apply to this organism.
Class: Metabolism > Glycan biosynthesis and metabolism

Galactofuranan biosynthesis, decaprenyl phosphate + UDP-GlcNAc (+ dTDP-Rha/UDP-Galf) => GL-5 (module M00888, complete in this genome):
Step 1: Decaprenol phosphate + UDP-N-acetyl-D-glucosamine => GlcNAc-pyrophosphoryldecaprenol. UDP-N-acetyl-D-glucosamine + Decaprenol phosphate <=> UMP + GlcNAc-pyrophosphoryldecaprenol (R12075, EC 2.7.8.35). Catalysed by UDP-GlcNAc:undecaprenyl-phosphate/decaprenyl-phosphate GlcNAc-1-phosphate transferase: rfe (CRES_1423).
Step 2: GlcNAc-pyrophosphoryldecaprenol + dTDP-L-rhamnose => Rhamnosyl-N-acetyl-glucosaminyl-decaprenyl diphosphate. dTDP-L-rhamnose + GlcNAc-pyrophosphoryldecaprenol <=> dTDP + Rhamnosyl-N-acetyl-glucosaminyl-decaprenyl diphosphate (R12077, EC 2.4.1.289). Catalysed by N-acetylglucosaminyl-diphospho-decaprenol L-rhamnosyltransferase: wbbL (CRES_1734).
Step 3: Rhamnosyl-N-acetyl-glucosaminyl-decaprenyl diphosphate + UDP-alpha-D-galactofuranose => Glycolipid 3. UDP-alpha-D-galactofuranose + Rhamnosyl-N-acetyl-glucosaminyl-decaprenyl diphosphate <=> UDP + Glycolipid 3 (R12078, EC 2.4.1.287). Catalysed by rhamnopyranosyl-N-acetylglucosaminyl-diphospho-decaprenol beta-1,3/1,4-galactofuranosyltransferase: CRES_2108.
Step 4: Glycolipid 3 => Glycolipid 4. UDP-alpha-D-galactofuranose + Glycolipid 3 <=> UDP + Glycolipid 4 (R12079, EC 2.4.1.287). Catalysed by rhamnopyranosyl-N-acetylglucosaminyl-diphospho-decaprenol beta-1,3/1,4-galactofuranosyltransferase: CRES_2108.
Step 5: Glycolipid 4 => Glycolipid 5. UDP-alpha-D-galactofuranose + Glycolipid 4 <=> UDP + Glycolipid 5 (R12080, EC 2.4.1.288). Catalysed by galactofuranosylgalactofuranosylrhamnosyl-N-acetylglucosaminyl-diphospho-decaprenol beta-1,5/1,6-galactofuranosyltransferase: glfT (CRES_0527).

Further reactions:
  AGP + Trehalose monomycolate => mAGP. Trehalose monomycolate + AGP <=> alpha,alpha-Trehalose + mAGP (R13278, EC 2.3.1.-). Catalysed by diacylglycerol O-acyltransferase / trehalose O-mycolyltransferase / mycolyltransferase Ag85: cmtB (CRES_0530).

Other genes on the map:
  aftA (CRES_0492): arabinofuranosyl transferase A [K13686; EC 2.4.2.46]
  aftC (CRES_1163): arabinofuranosyl transferase C [K16647; EC 2.4.2.47]
  aftD (CRES_0569): arabinofuranosyl transferase D [K16648; EC 2.4.2.-]
  lytR1 (CRES_1736): LytR DNA-binding transcription regulator [K27775]

Modules complete in this genome:
  Galactofuranan biosynthesis, decaprenyl phosphate + UDP-GlcNAc (+ dTDP-Rha/UDP-Galf) => GL-5 (M00888)
